Organism: Pontibacter oryzae. Proteins placed by automatic annotation (unreviewed entries).

Other members. Genes: fahA (D1627_02630, A0A399SKP3)

Pathway: L-phenylalanine degradation (amino-acid degradation) in Pontibacter oryzae.
